Organism: Marchantia polymorpha
Source: MapMan bin assignment (MapMan store resource 538)

Genes assigned to this bin (1):
- mapoly0091s0018

MapMan bin: Nucleotide metabolism > purines > catabolism > IMP/GMP-specific phosphohydrolase
Identifier: 6.1.5.1
Parent bin: Nucleotide metabolism > purines > catabolism
